MapMan bin: Photosynthesis > photophosphorylation > chlororespiration > NADH dehydrogenase-like (NDH) complex > membrane subcomplex M > component NdhC
Species: Petunia axillaris
Database: MapMan bin assignment (PLAZA 5.0)
Identifier: 1.1.8.1.1.3
Parent bin: Photosynthesis > photophosphorylation > chlororespiration > NADH dehydrogenase-like (NDH) complex > membrane subcomplex M

Genes assigned to this bin (1):
- Peaxi162Scf00334g01211
